Organism: Salvia bowleyana
Source: MapMan bin assignment (PLAZA 5.0)

Genes assigned to this bin (1):
- SalBow1G0547

MapMan bin: Vesicle trafficking > post-Golgi trafficking > clathrin coated vesicle (CCV) machinery > AP-1 trans-Golgi network cargo adaptor complex > large subunit beta (AP1/2B)
Identifier: 22.3.1.2.2
Parent bin: Vesicle trafficking > post-Golgi trafficking > clathrin coated vesicle (CCV) machinery > AP-1 trans-Golgi network cargo adaptor complex
